Heme synthesis in Helicobacter rodentium ATCC 700285
Subsystem of AGORA2 Helicobacter rodentium ATCC 700285, a genome-scale metabolic model of Helicobacter rodentium ATCC 700285, version 2.01. It holds 8 reactions and 7 genes.
Reactions are grouped by the subsystem they have in other AGORA2 strains.

1. Ferrochelatase, Cytosol (FCLTc)
   Fe2+ + Protoporphyrin => 2 H+ + Protoheme  (cytoplasm)
   Genes: hemH [BS85_RS0105550]

2. glutamate-1-semialdehyde aminotransferase (G1SAT), EC 5.4.3.8
   L-Glutamate 1-semialdehyde <=> 5-Amino-4-oxopentanoate  (cytoplasm)
   Genes: hemL [BS85_RS0100530]

3. Porphobilinogen Synthase (PPBNGS), EC 4.2.1.24
   2 5-Amino-4-oxopentanoate => 2 H2O + H+ + Porphobilinogen  (cytoplasm)
   Genes: hemB [BS85_RS0103175]

4. Hydroxymethylbilane Synthase (HMBS), EC 2.5.1.61, 4.3.1.8
   H2O + 4 Porphobilinogen => Hydroxymethylbilane + 4 Ammonium  (cytoplasm)
   Genes: hemC [BS85_RS0102985]

5. Uroporphyrinogen-Iii Synthase (UPP3S), EC 4.2.1.75
   Hydroxymethylbilane => H2O + Uroporphyrinogen III  (cytoplasm)
   Genes: BS85_RS0108310

6. Uroporphyrinogen Decarboxylase (Uroporphyrinogen Iii) (UPPDC1), EC 4.1.1.37
   4 H+ + Uroporphyrinogen III => 4 CO2 + Coproporphyrinogen III  (cytoplasm)
   Genes: hemE [BS85_RS0100845]

7. Coproporphyrinogen Oxidase (O2 Required) (CPPPGO), EC 1.3.3.3
   Coproporphyrinogen III + 2 H+ + O2 => 2 CO2 + 2 H2O + Protoporphyrinogen IX  (cytoplasm)
   Genes: hemW [BS85_RS0108450]

8. uroporphyrinogen decarboxylase (uroporphyrinogen I) (UPPDC2b), EC 4.1.1.37
   UroporphyrinogenI + 4 H+ => 4 CO2 + Coproporphyrinogen I  (cytoplasm)
   Genes: hemE [BS85_RS0100845]